Organism: Tarenaya hassleriana
Source: MapMan bin assignment (PLAZA 5.0)

Genes assigned to this bin (3):
- THA.LOC104822487
- THA.LOC104822488
- THA.LOC104818977

MapMan bin: Cell cycle organisation > cell cycle control > cyclin-dependent regulation > cyclin activities > cyclin (CYCC)
Identifier: 13.1.1.1.3
Parent bin: Cell cycle organisation > cell cycle control > cyclin-dependent regulation > cyclin activities
